Phenylalanine metabolism - Candidatus Lucifugimonas marina
KEGG pathway lmaj00360
Organism: Candidatus Lucifugimonas marina (Prokaryotes > Bacteria > Chloroflexota > Lucifugimonas)
Derived from the reference map by orthology, which does not show that the pathway is active here.
Only part of this genome's gene assignments is listed here.
Class: Metabolism > Amino acid metabolism

Reactions:
Phenylpyruvate <=> L-Phenylalanine. L-Phenylalanine + 2-Oxoglutarate <=> Phenylpyruvate + L-Glutamate (R00694, EC 2.6.1.9). Catalysed by histidinol-phosphate aminotransferase: hisC (GKN94_06650).
